Organism: Aliiglaciecola LCG003, genome GCF_030316135.1 (Gammaproteobacteria); 14 of 16 orthologous groups of one pathway present.

- GltA, Citrate synthase (COG0372; EC 2.3.3.16): QR722_RS08030 (WP_286286934.1, 426 aa), QR722_RS12565 (WP_286283205.1, 262 aa), QR722_RS14665 (WP_286283660.1, 374 aa)
- AcnA, Aconitase A (COG1048; EC 4.2.1.3): QR722_RS14670 (WP_286283661.1, 870 aa)
- AcnB, Aconitase B (COG1049; EC 4.2.1.3): QR722_RS03850 (WP_286285422.1, 870 aa)
- IcdM, Isocitrate dehydrogenase (COG2838; EC 1.1.1.42): QR722_RS08625 (WP_286287164.1, 740 aa)
- LeuB, Isocitrate dehydrogenase (COG0473; EC 1.1.1.42): QR722_RS05075 (WP_286285880.1, 335 aa), QR722_RS14895 (WP_286283711.1, 370 aa)
- SucA, 2-oxoglutarate dehydrogenase complex, dehydrogenase (E1) component (COG0567; EC 1.2.4.2): QR722_RS08055 (WP_286286943.1, 939 aa)
- SucD, Succinyl-CoA synthetase, alpha subunit (COG0074; EC 6.2.1.5): QR722_RS08070 (WP_286286947.1, 290 aa)
- SucC, Succinyl-CoA synthetase, beta subunit (COG0045; EC 6.2.1.5): QR722_RS08065 (WP_286287619.1, 389 aa)
- SdhA, Succinate dehydrogenase, flavoprotein subunit (COG1053; EC 1.3.5.1): QR722_RS08045 (WP_286286940.1, 589 aa)
- SdhB/FrdB, Succinate dehydrogenase, Fe-S protein subunit (COG0479; EC 1.3.5.1): QR722_RS08050 (WP_286286941.1, 236 aa)
- TtdA, Fumarate hydratase class I, N-terminal domain (COG1951; EC 4.2.1.2): QR722_RS08315 (WP_286287042.1, 510 aa)
- FumA, Fumarate hydratase class I, C-terminal domain (COG1838; EC 4.2.1.2): QR722_RS08315 (WP_286287042.1, 510 aa)
- FumC, Fumarase hydratase, class II (COG0114; EC 4.2.1.2): QR722_RS19110 (WP_286284609.1, 441 aa)
- Mdh, Malate dehydrogenase (COG0039; EC 1.1.1.37): QR722_RS15895 (WP_286283916.1, 311 aa)
Not found in this genome: Icd (COG0538), AllD (COG2055)

Pathway or system: TCA cycle.
